Chorismate biosynthesis in Eikenella corrodens CC92I

Class: Metabolic intermediate biosynthesis. Proteins placed by automatic annotation (unreviewed entries).

Sub-pathway: chorismate from D-erythrose 4-phosphate and phosphoenolpyruvate
Step 1 of 7: 3-deoxy-7-phosphoheptulonate synthase (EC 2.5.1.54). Genes: HMPREF1177_00354 (V7IHF3)
  D-erythrose 4-phosphate + phosphoenolpyruvate + H2O = 7-phospho-2-dehydro-3-deoxy-D-arabino-heptonate + phosphate [RHEA:14717]
Step 2 of 7: 3-dehydroquinate synthase (EC 4.2.3.4). Genes: aroB (HMPREF1177_00747, V7IBG4)
  7-phospho-2-dehydro-3-deoxy-D-arabino-heptonate = 3-dehydroquinate + phosphate [RHEA:21968]
Step 3 of 7: 3-dehydroquinate dehydratase (EC 4.2.1.10). Genes: aroQ (HMPREF1177_01516, V7IAW9)
  3-dehydroquinate = 3-dehydroshikimate + H2O [RHEA:21096]
Step 4 of 7: shikimate dehydrogenase (NADP(+)) (EC 1.1.1.25). Genes: aroE (HMPREF1177_00733, V7IE20)
  shikimate + NADP(+) = 3-dehydroshikimate + NADPH + H(+) [RHEA:17737]
Step 5 of 7: shikimate kinase (EC 2.7.1.71). Genes: aroK (HMPREF1177_00748, V7IE36)
  shikimate + ATP = 3-phosphoshikimate + ADP + H(+) [RHEA:13121]
Step 6 of 7: 3-phosphoshikimate 1-carboxyvinyltransferase (EC 2.5.1.19). Genes: aroA (HMPREF1177_01229, V7IFB1)
  3-phosphoshikimate + phosphoenolpyruvate = 5-O-(1-carboxyvinyl)-3-phosphoshikimate + phosphate [RHEA:21256]
Step 7 of 7: chorismate synthase (EC 4.2.3.5). Genes: aroC (HMPREF1177_00713, V7IFJ8)
  5-O-(1-carboxyvinyl)-3-phosphoshikimate = chorismate + phosphate [RHEA:21020]
